Protein sumoylation in Hanseniaspora guilliermondii

Class: Protein modification. Proteins placed by automatic annotation (unreviewed entries).

Other members. Genes: HGUI_00914 (A0A1L0AWN8), HGUI_00886 (A0A1L0FGH1)
